Organism: [Collinsella] massiliensis. Proteins placed by automatic annotation (unreviewed entries).

Member: UDP-glucose--hexose-1-phosphate uridylyltransferase (EC 2.7.7.12). Genes: galT (B5G02_00520, A0A1Y3XWI4)
  alpha-D-galactose 1-phosphate + UDP-alpha-D-glucose = alpha-D-glucose 1-phosphate + UDP-alpha-D-galactose [RHEA:13989]
Member: UDP-glucose 4-epimerase (EC 5.1.3.2). Genes: B5G02_09245 (A0A1Y3XJQ5)
  UDP-alpha-D-glucose = UDP-alpha-D-galactose [RHEA:22168]

Pathway: galactose metabolism (carbohydrate metabolism) in [Collinsella] massiliensis.
